Organism: Halogeometricum limi. Proteins placed by automatic annotation (unreviewed entries).

Sub-pathway: L-isoleucine from 2-oxobutanoate
Step 1 of 4: acetolactate synthase (EC 2.2.1.6). Genes: SAMN04488124_1028 (A0A1I6GGY2)
  2 pyruvate + H(+) = (2S)-2-acetolactate + CO2 [RHEA:25249]
Step 2 of 4: ketol-acid reductoisomerase (NADP(+)) (EC 1.1.1.86); ketol-acid reductoisomerase [NAD(P)(+)] (EC 1.1.1.383); ketol-acid reductoisomerase (NAD(+)) (EC 1.1.1.382). Genes: ilvC (SAMN04488124_1030, A0A1I6GH51)
  (2R)-2,3-dihydroxy-3-methylbutanoate + NADP(+) = (2S)-2-acetolactate + NADPH + H(+) [RHEA:22068]
  (2R,3R)-2,3-dihydroxy-3-methylpentanoate + NADP(+) = (S)-2-ethyl-2-hydroxy-3-oxobutanoate + NADPH + H(+) [RHEA:13493]
  (2R)-2,3-dihydroxy-3-methylbutanoate + NAD(+) = (2S)-2-acetolactate + NADH + H(+) [RHEA:30627]
Step 3 of 4: dihydroxy-acid dehydratase (EC 4.2.1.9). Genes: ilvD (SAMN04488124_2364, A0A1I6HL78)
  (2R)-2,3-dihydroxy-3-methylbutanoate = 3-methyl-2-oxobutanoate + H2O [RHEA:24809]
  (2R,3R)-2,3-dihydroxy-3-methylpentanoate = (S)-3-methyl-2-oxopentanoate + H2O [RHEA:27694]
Step 4 of 4: branched-chain-amino-acid transaminase (EC 2.6.1.42). Genes: ilvE (SAMN04488124_0487, A0A1I6FXH7)
  L-isoleucine + 2-oxoglutarate = (S)-3-methyl-2-oxopentanoate + L-glutamate [RHEA:24801]
  L-valine + 2-oxoglutarate = 3-methyl-2-oxobutanoate + L-glutamate [RHEA:24813]
  L-leucine + 2-oxoglutarate = 4-methyl-2-oxopentanoate + L-glutamate [RHEA:18321]

Not placed at a step:
Other members. Genes: SAMN04488124_1029 (A0A1I6GH40)

Pathway: L-isoleucine biosynthesis (amino-acid biosynthesis) in Halogeometricum limi.
